Valine biosynthesis

Organism: Setaria italica
Source: Plant Reactome R-SIT-1119600; GO: L-valine biosynthetic process (GO:0009099)

Inferred computationally, by protein orthology, from the curated rice pathway; names of forms and residue numbers follow that pathway's proteins.

Part of: Amino acid biosynthesis

Steps in order:

Reaction 1: acetolactate synthase
2 PYR → 2-acetolactate + CO2
Location: cytosol
Catalysed by: acetolactate synthase, acetolactate synthase activity (EC 2.2.1.6)
Where:
  PYR = pyruvate
  2-acetolactate = (2S)-2-hydroxy-2-methyl-3-oxobutanoic acid
  acetolactate synthase = any of LOC101771128, LOC101778558, LOC101786086, LOC101785721, LOC101762823, LOC101775698, LOC101776753, LOC101757538
Next: step 2

Reaction 2: ketol-acid reductoisomerase
2-acetolactate + NADPH + H+ → 2,3-dihydroxy-isovalerate + NADP+
Location: cytosol
Catalysed by: ketol-acid reductoisomerase, ketol-acid reductoisomerase activity (EC 1.1.1.86)
Where:
  2,3-dihydroxy-isovalerate = (R)-2,3-dihydroxy-3-methylbutanoic acid
  ketol-acid reductoisomerase = any of LOC101781570, LOC101766659
Next: step 3

Reaction 3: dihydroxy-acid dehydratase
2,3-dihydroxy-isovalerate → H2O + KIV
Location: cytosol
Catalysed by: LOC101783283, dihydroxy-acid dehydratase activity (EC 4.2.1.9)
Where:
  KIV = 3-methyl-2-oxobutanoate
Next: step 4
Leads on, in another pathway, to: 2-isopropylmalate synthase (in Leucine biosynthesis); Branched-chain amino acid aminotransferase (in Pantothenate biosynthesis I)

Reaction 4: branched-chain amino acid aminotransferase - reverse
L-Glu + KIV → L-Val + 2OG
Location: cytosol
Where:
  L-Glu = L-glutamate(1-)
  L-Val = L-valine zwitterion
  2OG = 2-oxoglutarate(2-)

Genes (11): LOC101757538, LOC101762823, LOC101766659, LOC101771128, LOC101775698, LOC101776753, LOC101778558, LOC101781570, LOC101783283, LOC101785721, LOC101786086